O-Antigen nucleotide sugar biosynthesis - Bos mutus (wild yak)
KEGG pathway bom00541
Organism: Bos mutus (wild yak) (Eukaryotes > Animals > Mammals > Artiodactyla)
Genes are placed on KEGG's reference pathway by orthology. The organism may not use every step.
Class: Metabolism > Glycan biosynthesis and metabolism

## CMP-Neu5Ac/Neu5Gc biosynthesis, animals, UDP-GlcNAc => CMP-Neu5Ac => CMP-Neu5Gc (module M00955, complete in this genome)
1. UDP-N-acetyl-alpha-D-glucosamine => N-Acetyl-D-mannosamine. UDP-N-acetyl-alpha-D-glucosamine + H2O <=> N-Acetyl-D-mannosamine + UDP (R00414, EC 3.2.1.183). Catalysed by bifunctional UDP-N-acetylglucosamine 2-epimerase / N-acetylmannosamine kinase: GNE (102283832).
2. N-Acetyl-D-mannosamine => N-Acetyl-D-mannosamine 6-phosphate. ATP + N-Acetyl-D-mannosamine <=> ADP + N-Acetyl-D-mannosamine 6-phosphate (R02705, EC 2.7.1.60). Catalysed by bifunctional UDP-N-acetylglucosamine 2-epimerase / N-acetylmannosamine kinase: GNE.
3. N-Acetyl-D-mannosamine 6-phosphate <=> N-Acetylneuraminate 9-phosphate. N-Acetylneuraminate 9-phosphate + Orthophosphate <=> N-Acetyl-D-mannosamine 6-phosphate + Phosphoenolpyruvate + H2O (R04435, EC 2.5.1.56, 2.5.1.57). Catalysed by sialic acid synthase: NANS (102266035).
4. N-Acetylneuraminate 9-phosphate => N-Acetylneuraminate. N-Acetylneuraminate 9-phosphate + H2O <=> N-Acetylneuraminate + Orthophosphate (R01805, EC 3.1.3.29). Catalysed by N-acylneuraminate-9-phosphatase: NANP (102265207).
5. N-Acetylneuraminate <=> CMP-N-acetylneuraminate. CTP + N-Acetylneuraminate <=> Diphosphate + CMP-N-acetylneuraminate (R01117, EC 2.7.7.43). Catalysed by N-acylneuraminate/3-deoxy-D-glycero-D-galacto-nononate cytidylyltransferase: CMAS (102265983).
6. CMP-N-acetylneuraminate => CMP-N-glycoloylneuraminate. CMP-N-acetylneuraminate + 2 Ferrocytochrome b5 + Oxygen + 2 H+ <=> CMP-N-glycoloylneuraminate + 2 Ferricytochrome b5 + H2O (R01115, EC 1.14.18.2). Catalysed by CMP-N-acetylneuraminate monooxygenase: 102272785.

## GDP-L-Fuc biosynthesis, GDP-Man => GDP-L-Fuc (module M01016, complete in this genome)
1. GDP-mannose => GDP-4-dehydro-6-deoxy-D-mannose. GDP-mannose <=> GDP-4-dehydro-6-deoxy-D-mannose + H2O (R00888, EC 4.2.1.47). Catalysed by GDPmannose 4,6-dehydratase: GMDS (102288149).
2. GDP-4-dehydro-6-deoxy-D-mannose => GDP-L-fucose. GDP-L-fucose + NADP+ <=> GDP-4-dehydro-6-deoxy-D-mannose + NADPH + H+ (R05692, EC 1.1.1.271). Catalysed by GDP-L-fucose synthase: GFUS (102285302).

## Further reactions
UDP-glucose => UDP-glucuronate. UDP-glucose + H2O + 2 NAD+ <=> UDP-glucuronate + 2 NADH + 2 H+ (R00286, EC 1.1.1.22). Catalysed by UDPglucose 6-dehydrogenase: UGDH (102285070).
dTDP-glucose => dTDP-4-oxo-6-deoxy-D-glucose. dTDP-glucose <=> dTDP-4-oxo-6-deoxy-D-glucose + H2O (R06513, EC 4.2.1.46). Catalysed by dTDP-glucose 4,6-dehydratase: TGDS (102284474).
D-Mannose 6-phosphate => 3-Deoxy-D-glycero-D-galacto-non-2-ulopyranosonate 9-phosphate. Phosphoenolpyruvate + D-Mannose 6-phosphate + H2O <=> 3-Deoxy-D-glycero-D-galacto-non-2-ulopyranosonate 9-phosphate + Orthophosphate (R11439, EC 2.5.1.132). Catalysed by sialic acid synthase: NANS.
3-Deoxy-D-glycero-D-galacto-non-2-ulopyranosonate => CMP-3-deoxy-D-glycero-D-galacto-non-2-ulopyranosonate. CTP + 3-Deoxy-D-glycero-D-galacto-non-2-ulopyranosonate <=> Diphosphate + CMP-3-deoxy-D-glycero-D-galacto-non-2-ulopyranosonate (R11441, EC 2.7.7.92). Catalysed by N-acylneuraminate/3-deoxy-D-glycero-D-galacto-nononate cytidylyltransferase: CMAS.
D-Mannose 1-phosphate <=> GDP-mannose. GTP + D-Mannose 1-phosphate <=> Diphosphate + GDP-mannose (R00885, EC 2.7.7.13). Catalysed by mannose-1-phosphate guanylyltransferase: GMPPB (102269900), GMPPA (102283354).
Ferrocytochrome b5 + N-Acetylneuraminate => Ferricytochrome b5 + N-Glycoloyl-neuraminate. N-Acetylneuraminate + 2 Ferrocytochrome b5 + Oxygen + 2 H+ <=> N-Glycoloyl-neuraminate + 2 Ferricytochrome b5 + H2O (R01803, EC 1.14.18.2). Catalysed by CMP-N-acetylneuraminate monooxygenase: 102272785.
N-Glycoloyl-neuraminate <=> CMP-N-glycoloylneuraminate. CTP + N-Glycoloyl-neuraminate <=> Diphosphate + CMP-N-glycoloylneuraminate (R04215, EC 2.7.7.43). Catalysed by N-acylneuraminate/3-deoxy-D-glycero-D-galacto-nononate cytidylyltransferase: CMAS.
Ferricytochrome b5 => Ferrocytochrome b5. NADH + 2 Ferricytochrome b5 <=> NAD+ + 2 Ferrocytochrome b5 + H+ (R00100, EC 1.6.2.2). Catalysed by cytochrome-b5 reductase: CYB5R2 (102266326), CYB5R5 (102274668), CYB5R1 (102275956), CYB5R3 (102279009), CYB5R4 (102286195).
N-Acetylneuraminate => N-Acetyl-D-mannosamine. N-Acetylneuraminate <=> N-Acetyl-D-mannosamine + Pyruvate (R01811, EC 4.1.3.3). Catalysed by N-acetylneuraminate lyase: 102266056, NPL (102270554).
D-Glucose 1-phosphate <=> UDP-glucose. UTP + D-Glucose 1-phosphate <=> Diphosphate + UDP-glucose (R00289, EC 2.7.7.9). Catalysed by UTP--glucose-1-phosphate uridylyltransferase: UGP2 (102269930).
N-Acetyl-alpha-D-glucosamine 1-phosphate => UDP-N-acetyl-alpha-D-glucosamine. UTP + N-Acetyl-alpha-D-glucosamine 1-phosphate <=> Diphosphate + UDP-N-acetyl-alpha-D-glucosamine (R00416, EC 2.7.7.23). Catalysed by UDP-N-acetylglucosamine/UDP-N-acetylgalactosamine diphosphorylase: UAP1 (102265390), UAP1L1 (102278095), UAP1L1 (102279063).

## Modules complete in this genome
CMP-Neu5Ac/Neu5Gc biosynthesis, animals, UDP-GlcNAc => CMP-Neu5Ac => CMP-Neu5Gc (M00955)
GDP-L-Fuc biosynthesis, GDP-Man => GDP-L-Fuc (M01016)
